Chromatin organisation
Ceratophyllum demersum, MapMan bin assignment (PLAZA 5.0)

Identifier: 12
Child terms with annotated genes: Chromatin organisation > chromatin structure (67); Chromatin organisation > histone chaperone activities (26); Chromatin organisation > post-translational histone modification (196); Chromatin organisation > nucleosome remodeling (92); Chromatin organisation > DNA methylation (71); Chromatin organisation > organelle machinery (8)

Chromatin organisation > chromatin structure (67):
- CDE01G0030
- CDE01G0128
- CDE01G0654
- CDE02G0063
- CDE02G0140
- CDE02G0233
- CDE02G0773
- CDE02G1454
- CDE02G1752
- CDE02G1770
- CDE02G2755
- CDE02G2918
- CDE02G3104
- CDE02G4389
- CDE03G0021
- CDE03G0285
- CDE03G0409
- CDE03G0487
- CDE04G0404
- CDE04G1121
- CDE04G1419
- CDE04G1588
- CDE04G1788
- CDE04G2615
- CDE04G3528
- CDE05G0471
- CDE05G1493
- CDE05G1523
- CDE05G1984
- CDE05G2646
- CDE05G2678
- CDE05G2852
- CDE05G2933
- CDE05G3007
- CDE05G3241
- CDE05G3438
- CDE05G3688
- CDE06G0281
- CDE06G0431
- CDE06G0903
- CDE06G1540
- CDE06G1624
- CDE06G1625
- CDE06G1762
- CDE06G2367
- CDE06G2369
- CDE06G2552
- CDE07G0090
- CDE07G0241
- CDE07G1247
- CDE07G1752
- CDE08G0504
- CDE08G0684
- CDE08G1635
- CDE09G0253
- CDE09G0285
- CDE09G0361
- CDE10G0033
- CDE10G0440
- CDE10G0796
- CDE11G0162
- CDE11G0872
- CDE11G0888
- CDE11G0894
- CDE12G0718
- CDE12G0744
- CDE12G0765

Chromatin organisation > histone chaperone activities (26):
- CDE01G0203
- CDE02G0389
- CDE02G1708
- CDE02G1774
- CDE02G2532
- CDE02G3320
- CDE02G4715
- CDE03G0403
- CDE04G2752
- CDE04G2769
- CDE04G2856
- CDE04G3007
- CDE05G0865
- CDE05G2164
- CDE05G2520
- CDE06G0438
- CDE06G0525
- CDE06G1082
- CDE06G1793
- CDE06G2273
- CDE07G0461
- CDE08G0053
- CDE08G0670
- CDE09G0029
- CDE10G0537
- CDE12G0244

Chromatin organisation > post-translational histone modification (196):
CDE01G0299, CDE01G0371, CDE01G0392, CDE01G0660, CDE01G0775, CDE02G0098, CDE02G0258, CDE02G0457, CDE02G0536, CDE02G0709, CDE02G1002, CDE02G1140, CDE02G1247, CDE02G1262, CDE02G1342, CDE02G1355, CDE02G1381, CDE02G1419, CDE02G1475, CDE02G1586, CDE02G1762, CDE02G1825, CDE02G1847, CDE02G2501, CDE02G2773,
CDE02G2983, CDE02G3206, CDE02G3371, CDE02G3444, CDE02G3502, CDE02G3594, CDE02G3840, CDE02G4064, CDE02G4092, CDE02G4288, CDE02G4374, CDE02G4476, CDE02G4550, CDE02G4715, CDE02G4793, CDE03G0037, CDE03G0287, CDE03G0333, CDE03G0345, CDE03G0389, CDE03G0396, CDE03G0403, CDE04G0039, CDE04G0128, CDE04G0488,
CDE04G0520, CDE04G0761, CDE04G1221, CDE04G1357, CDE04G1416, CDE04G1693, CDE04G1724, CDE04G1760, CDE04G1763, CDE04G1921, CDE04G2187, CDE04G2196, CDE04G2238, CDE04G2356, CDE04G2476, CDE04G2617, CDE04G2772, CDE04G2798, CDE04G2890, CDE04G3118, CDE04G3127, CDE04G3247, CDE04G3290, CDE04G3590, CDE05G0274,
CDE05G0450, CDE05G0587, CDE05G0598, CDE05G0762, CDE05G0889, CDE05G0906, CDE05G0924, CDE05G0942, CDE05G1083, CDE05G1167, CDE05G1271, CDE05G1308, CDE05G1393, CDE05G1396, CDE05G1476, CDE05G1483, CDE05G1598, CDE05G1744, CDE05G1746, CDE05G1865, CDE05G1883, CDE05G1899, CDE05G2315, CDE05G2357, CDE05G2554,
CDE05G2653, CDE05G2697, CDE05G2766, CDE05G2840, CDE05G3148, CDE05G3340, CDE05G3394, CDE05G3399, CDE06G0375, CDE06G0383, CDE06G0438, CDE06G0497, CDE06G0667, CDE06G0706, CDE06G1127, CDE06G1193, CDE06G1214, CDE06G1266, CDE06G1450, CDE06G1556, CDE06G1612, CDE06G1770, CDE06G1863, CDE06G1958, CDE06G2036,
CDE06G2124, CDE06G2225, CDE06G2425, CDE06G2572, CDE06G2719, CDE06G2826, CDE07G0020, CDE07G0021, CDE07G0350, CDE07G0411, CDE07G0504, CDE07G0690, CDE07G1171, CDE07G1229, CDE07G1254, CDE07G1586, CDE07G1685, CDE07G1740, CDE07G1823, CDE07G1856, CDE07G1860, CDE07G2021, CDE08G0027, CDE08G0155, CDE08G0750,
CDE08G0754, CDE08G0795, CDE08G1130, CDE08G1215, CDE08G1424, CDE08G1566, CDE08G1614, CDE08G1633, CDE08G1654, CDE08G1660, CDE08G1661, CDE08G1675, CDE08G1685, CDE09G0016, CDE09G0277, CDE09G0617, CDE09G1119, CDE10G0035, CDE10G0048, CDE10G0103, CDE10G0155, CDE10G0306, CDE10G0711, CDE10G0934, CDE10G1010,
CDE10G1012, CDE10G1142, CDE10G1212, CDE10G1275, CDE10G1297, CDE10G1321, CDE11G0211, CDE11G0246, CDE11G0387, CDE11G0443, CDE11G0594, CDE11G0829, CDE11G0837, CDE11G0913, CDE11G0992, CDE11G1053, CDE11G1115, CDE12G0363, CDE12G0409, CDE12G0541, CDE12G0748

Chromatin organisation > nucleosome remodeling (92):
- CDE02G2573
- CDE06G1179
- CDE07G1643
- CDE02G4509
- CDE06G0638
- CDE06G2036
- CDE10G0300
- CDE05G1697
- CDE06G1551
- CDE08G1000
- CDE04G0014
- CDE05G2634
- CDE04G0721
- CDE06G1933
- CDE04G1640
- CDE12G0541
- CDE11G0864
- CDE04G2235
- CDE09G1253
- CDE04G3533
- CDE09G0260
- CDE11G0992
- CDE08G0661
- CDE02G2461
- CDE02G2427
- CDE04G2375
- CDE05G1337
- CDE04G0389
- CDE02G2170
- CDE05G2806
- CDE02G2853
- CDE06G0532
- CDE07G1376
- CDE05G0552
- CDE10G0226
- CDE05G2237
- CDE02G1173
- CDE05G3237
- CDE06G2844
- CDE02G2315
- CDE07G2009
- CDE06G0841
- CDE06G0100
- CDE08G0267
- CDE02G1531
- CDE02G4214
- CDE04G1041
- CDE04G1217
- CDE10G1054
- CDE05G1143
- CDE06G1472
- CDE11G0114
- CDE08G0703
- CDE04G0057
- CDE08G1591
- CDE05G3146
- CDE06G0189
- CDE02G1918
- CDE03G0171
- CDE02G1786
- CDE10G1142
- CDE10G0339
- CDE03G0506
- CDE02G1913
- CDE02G4288
- CDE02G2681
- CDE06G2764
- CDE07G0020
- CDE06G0235
- CDE04G1375
- CDE02G0321
- CDE06G2679
- CDE11G0513
- CDE04G0761
- CDE08G0956
- CDE09G0540
- CDE05G1366
- CDE12G0513
- CDE06G1340
- CDE10G1249
- CDE05G3360
- CDE04G1441
- CDE09G1391
- CDE08G0329
- CDE06G0945
- CDE02G3010
- CDE07G0517
- CDE06G0794
- CDE12G0276
- CDE02G4665
- CDE02G3320
- CDE06G2391

Chromatin organisation > DNA methylation (71):
CDE01G0196, CDE01G0823, CDE02G0093, CDE02G0393, CDE02G0425, CDE02G0701, CDE02G1882, CDE02G1933, CDE02G1996, CDE02G2475, CDE02G2714, CDE02G2913, CDE02G4346, CDE02G4567, CDE03G0337, CDE03G0361, CDE03G0461, CDE03G0514, CDE04G0022, CDE04G0926, CDE04G1050, CDE04G1524, CDE04G1786, CDE04G1879, CDE04G2318,
CDE04G2994, CDE04G3083, CDE04G3239, CDE04G3409, CDE04G3509, CDE05G0912, CDE05G1370, CDE05G1833, CDE05G2145, CDE05G3058, CDE05G3280, CDE05G3380, CDE05G3596, CDE06G0074, CDE06G0270, CDE06G0276, CDE06G0377, CDE06G0472, CDE06G0536, CDE06G0931, CDE06G2053, CDE07G0031, CDE07G0104, CDE07G0474, CDE07G0988,
CDE07G1244, CDE07G1650, CDE08G0316, CDE08G0678, CDE08G0732, CDE08G1258, CDE08G1317, CDE09G0105, CDE09G0970, CDE09G1200, CDE10G0445, CDE10G0809, CDE11G0167, CDE11G0534, CDE11G1088, CDE11G1164, CDE12G0358, CDE12G0492, CDE12G0633, CDE12G0710, CDE12G0897

Chromatin organisation > organelle machinery (8):
CDE02G1634, CDE02G2769, CDE03G0520, CDE04G0823, CDE04G1362, CDE06G1156, CDE09G0627, CDE09G1037
